Organism: Gallus gallus

Receptors in cell-cell communication lists:
- NRXN1 (Neurexin-1 (Fragment)): listed by ConnectomeDB2025; inferred from the human pair; PMID 32706374

Ligand: FAM19A3